Organism: Amycolatopsis australiensis. Proteins placed by automatic annotation (unreviewed entries).

Sub-pathway: 5-phospho-alpha-D-ribose 1-diphosphate from D-ribose 5-phosphate (route I)
Step 1 of 1: ribose-phosphate diphosphokinase (EC 2.7.6.1). Genes: prs (SAMN04489730_2354, A0A1K1QXH2)
  D-ribose 5-phosphate + ATP = 5-phospho-alpha-D-ribose 1-diphosphate + AMP + H(+) [RHEA:15609]

Pathway: 5-phospho-alpha-D-ribose 1-diphosphate biosynthesis (metabolic intermediate biosynthesis) in Amycolatopsis australiensis.
